A KEGG organism pathway
Organism: Thiosulfatimonas sediminis (Prokaryotes > Bacteria > other Gammaproteobacteria > Thiosulfatimonas)
The steps and any description are KEGG's general ones. This genome's genes are matched to them by orthology.

Reactions
L-Tyrosine <=> 3-(4-Hydroxyphenyl)pyruvate. L-Tyrosine + 2-Oxoglutarate <=> 3-(4-Hydroxyphenyl)pyruvate + L-Glutamate (R00734, EC 2.6.1.1, 2.6.1.9). Catalysed by aspartate aminotransferase: aspC (THMIRHAS_05800); histidinol-phosphate aminotransferase: hisC2 (THMIRHAS_13640), hisC1 (THMIRHAS_18930).
Succinate semialdehyde => Succinate. Succinate semialdehyde + NAD+ + H2O <=> Succinate + NADH + H+ (R00713, EC 1.2.1.16). Catalysed by succinate-semialdehyde dehydrogenase / glutarate-semialdehyde dehydrogenase: THMIRHAS_22510.
Succinate semialdehyde => Succinate. Succinate semialdehyde + NADP+ + H2O <=> Succinate + NADPH + H+ (R00714, EC 1.2.1.16, 1.2.1.79). Catalysed by succinate-semialdehyde dehydrogenase / glutarate-semialdehyde dehydrogenase: THMIRHAS_22510.

The pathway described above: Tyrosine metabolism - Thiosulfatimonas sediminis
KEGG pathway tse00350
Class: Metabolism > Amino acid metabolism
